L-tryptophan biosynthesis in Sphingobium wenxiniae LL03

Class: Amino-acid biosynthesis. Proteins placed by automatic annotation (unreviewed entries).

Sub-pathway: L-tryptophan from chorismate
Step 2 of 5: anthranilate phosphoribosyltransferase (EC 2.4.2.18). Genes: trpD (L485_06845, T0HVC1)
  N-(5-phospho-beta-D-ribosyl)anthranilate + diphosphate = 5-phospho-alpha-D-ribose 1-diphosphate + anthranilate [RHEA:11768]
Step 3 of 5: phosphoribosylanthranilate isomerase (EC 5.3.1.24). Genes: trpF (L485_20730, T0G1Y9)
  N-(5-phospho-beta-D-ribosyl)anthranilate = 1-(2-carboxyphenylamino)-1-deoxy-D-ribulose 5-phosphate [RHEA:21540]
Step 4 of 5: indole-3-glycerol-phosphate synthase (EC 4.1.1.48). Genes: trpC (L485_06850, T0GHP4)
  1-(2-carboxyphenylamino)-1-deoxy-D-ribulose 5-phosphate + H(+) = (1S,2R)-1-C-(indol-3-yl)glycerol 3-phosphate + CO2 + H2O [RHEA:23476]
Step 5 of 5: tryptophan synthase (EC 4.2.1.20). Genes: trpB (L485_20735, T0GAM5), trpA (L485_20740, T0GCA4)
  (1S,2R)-1-C-(indol-3-yl)glycerol 3-phosphate + L-serine = D-glyceraldehyde 3-phosphate + L-tryptophan + H2O [RHEA:10532]
